PpGpp biosynthesis in endosymbiont of Ridgeia piscesae

Class: Purine metabolism. Proteins placed by automatic annotation (unreviewed entries).

Sub-pathway: ppGpp from GDP
Step 1 of 1: guanosine-3',5'-bis(diphosphate) 3'-diphosphatase (EC 3.1.7.2). Genes: Ga0074115_14015 (A0A0T5Z667)
  guanosine 3',5'-bis(diphosphate) + H2O = GDP + diphosphate + H(+) [RHEA:14253]
